A KEGG organism pathway
Organism: Rufibacter sp. DG15C (Prokaryotes > Bacteria > Bacteroidota > Rufibacter)
Derived from the reference map by orthology, which does not show that the pathway is active here.

## Reaction sequence 1 (genes listed for only part of it)
(1) GTP => 2,5-Diamino-6-(5-phospho-D-ribosylamino)pyrimidin-4(3H)-one. GTP + 4 H2O <=> Formate + 2,5-Diamino-6-(5-phospho-D-ribosylamino)pyrimidin-4(3H)-one + 2 Orthophosphate (R00425, EC 3.5.4.25). Catalysed by 3,4-dihydroxy 2-butanone 4-phosphate synthase / GTP cyclohydrolase II: TH61_10590.
(2) 2,5-Diamino-6-(5-phospho-D-ribosylamino)pyrimidin-4(3H)-one => 5-Amino-6-(5'-phosphoribosylamino)uracil. 2,5-Diamino-6-(5-phospho-D-ribosylamino)pyrimidin-4(3H)-one + H2O <=> 5-Amino-6-(5'-phosphoribosylamino)uracil + Ammonia (R03459, EC 3.5.4.26). Catalysed by diaminohydroxyphosphoribosylaminopyrimidine deaminase / 5-amino-6-(5-phosphoribosylamino)uracil reductase: TH61_07275.
(3) 5-Amino-6-(5'-phosphoribosylamino)uracil => 5-Amino-6-(5'-phospho-D-ribitylamino)uracil. 5-Amino-6-(5'-phospho-D-ribitylamino)uracil + NADP+ <=> 5-Amino-6-(5'-phosphoribosylamino)uracil + NADPH + H+ (R03458, EC 1.1.1.193). Catalysed by diaminohydroxyphosphoribosylaminopyrimidine deaminase / 5-amino-6-(5-phosphoribosylamino)uracil reductase: TH61_07275.
(4) 5-Amino-6-(5'-phospho-D-ribitylamino)uracil => 5-Amino-6-(1-D-ribitylamino)uracil. Reaction R07280. No gene is listed for this step.
(5) New starting compound: D-Ribulose 5-phosphate => L-3,4-Dihydroxybutan-2-one 4-phosphate. D-Ribulose 5-phosphate <=> L-3,4-Dihydroxybutan-2-one 4-phosphate + Formate (R07281, EC 4.1.99.12). Catalysed by 3,4-dihydroxy 2-butanone 4-phosphate synthase / GTP cyclohydrolase II: TH61_10590.
(6) 5-Amino-6-(1-D-ribitylamino)uracil + L-3,4-Dihydroxybutan-2-one 4-phosphate => 6,7-Dimethyl-8-(D-ribityl)lumazine. 5-Amino-6-(1-D-ribitylamino)uracil + L-3,4-Dihydroxybutan-2-one 4-phosphate <=> 6,7-Dimethyl-8-(D-ribityl)lumazine + 2 H2O + Orthophosphate (R04457, EC 2.5.1.78). Catalysed by 6,7-dimethyl-8-ribityllumazine synthase: TH61_06575.
(7) 6,7-Dimethyl-8-(D-ribityl)lumazine => Riboflavin. 2 6,7-Dimethyl-8-(D-ribityl)lumazine <=> Riboflavin + 5-Amino-6-(1-D-ribitylamino)uracil (R00066, EC 2.5.1.9). Catalysed by riboflavin synthase: TH61_15045.
(8) Riboflavin => FMN. ATP + Riboflavin <=> ADP + FMN (R00549, EC 2.7.1.26). Catalysed by riboflavin kinase / FMN adenylyltransferase: TH61_13795.
(9) FMN => FAD. ATP + FMN <=> Diphosphate + FAD (R00161, EC 2.7.7.2). Catalysed by riboflavin kinase / FMN adenylyltransferase: TH61_13795.

## Further reactions
* Dimethylallyl diphosphate => Dimethylallyl phosphate. Dimethylallyl diphosphate + H2O <=> Dimethylallyl phosphate + Orthophosphate (R12896, EC 3.6.1.-). Catalysed by ADP-ribose diphosphatase: TH61_02650, TH61_11650.

The pathway described above: Riboflavin metabolism - Rufibacter sp. DG15C
KEGG pathway rud00740
Class: Metabolism > Metabolism of cofactors and vitamins
